palmitate biosynthesis II (bacteria and plants)

Organism: Cicer arietinum ICC4958
Source: Carietinum_icc4958Cyc enzyme list, placed on PMN pathways by enzyme name (computationally predicted pathway/genome database)

Identifier: PWY-5971
Synonyms: palmitate biosynthesis II (bacteria and plant cytoplasm)
Pathway class: Palmitate Biosynthesis
Part of: superpathway of fatty acid biosynthesis II (plant)
Linked pathways: an acetoacetyl-[acp] -> fatty acid biosynthesis initiation I; an octanoyl-[acp] -> lipoate biosynthesis and incorporation I; a (2E)-dec-2-enoyl-[acp] -> (5Z)-dodecenoate biosynthesis I; a (3R)-3-hydroxytetradecanoyl-[acp] -> lipid IVA biosynthesis
Evidence in the reference record: experimental

Summary (from the reference record of this pathway):
Palmitate is one of the most common saturated fatty acids found in animals and plants. It was discovered by Edmond Frémy in 1840 in saponified palm oil, of which it is a major component, and was named "palmitique". Palmitate is synthesized by stepwise condensation of C2 units to a growing acyl chain. Each elongation cycle results in the addition of two carbons to the acyl chain, and consists of four separate reactions. The first step is the condensation of a C2 unit with the nascent [acp]-bound acyl, forming a beta-ketoacyl-[acp] and CO2. This step is followed by reduction to a (3R)-3-hydroxyacyl-[acp], dehydration to a trans-delta2-enoyl-acyl-[acp], and a final reduction to form the elongated fatty acid-[acp]. This chain of event repeats itself several times, until the final product, palmitoyl-[acp], is formed. In plants, condensing enzyme KASI catalyzes the elongation cycle from C4 to C16 carbon length, and uses malonyl-ACP as the donor of C2 units. On the other hand, animals and lower eukaryotes such as yeast use malonyl-CoA as the C2 donor. Palmitoyl-[acp] is further extended to stearoyl-[acp] (see stearate biosynthesis II (bacteria and plants)) by condensing enzyme KASII. Additional specific condensing enzymes are required for further chain elongation to synthesize very long chain fatty acids (see very long chain fatty acid biosynthesis I).

Reaction steps:
1. an acetoacetyl-[acp] + NADPH + H+ => a (3R)-3-hydroxybutanoyl-[acp] + NADP+ (EC 1.1.1.100; RXN-9514)
   no enzyme is linked to this step in the database
2. a (3R)-3-hydroxybutanoyl-[acp] => H2O + a (2E)-but-2-enoyl-[acp] (EC 4.2.1.59; 4.2.1.58-RXN)
   no enzyme is linked to this step in the database
3. a (2E)-but-2-enoyl-[acp] + NADH + H+ => a butanoyl-[acp] + NAD+ (EC 1.3.1.9; RXN-9657)
   no enzyme is linked to this step in the database
4. a butanoyl-[acp] + a malonyl-[acp] + H+ => a 3-oxohexanoyl-[acp] + CO2 + a soluble [acyl-carrier protein] (EC 2.3.1.179, 2.3.1.41; RXN-9516)
   no enzyme is linked to this step in the database
5. a 3-oxohexanoyl-[acp] + NADPH + H+ => a (3R)-3-hydroxyhexanoyl-[acp] + NADP+ (EC 1.1.1.100; RXN-9518)
   no enzyme is linked to this step in the database
6. a (3R)-3-hydroxyhexanoyl-[acp] => a (2E)-hex-2-enoyl-[acp] + H2O (EC 4.2.1.59; RXN-9520)
   no enzyme is linked to this step in the database
7. a (2E)-hex-2-enoyl-[acp] + NADH + H+ => a hexanoyl-[acp] + NAD+ (EC 1.3.1.9; RXN-9658)
   no enzyme is linked to this step in the database
8. a hexanoyl-[acp] + a malonyl-[acp] + H+ => a 3-oxooctanoyl-[acp] + CO2 + a soluble [acyl-carrier protein] (EC 2.3.1.179, 2.3.1.41; RXN-9523)
   no enzyme is linked to this step in the database
9. a 3-oxooctanoyl-[acp] + NADPH + H+ => a (3R)-3-hydroxyoctanoyl-[acp] + NADP+ (EC 1.1.1.100; RXN-9524)
   no enzyme is linked to this step in the database
10. a (3R)-3-hydroxyoctanoyl-[acp] => a (2E)-oct-2-enoyl-[acp] + H2O (EC 4.2.1.59; 4.2.1.59-RXN)
   no enzyme is linked to this step in the database
11. a (2E)-oct-2-enoyl-[acp] + NADH + H+ => an octanoyl-[acp] + NAD+ (EC 1.3.1.9; RXN-9659)
   no enzyme is linked to this step in the database
12. an octanoyl-[acp] + a malonyl-[acp] + H+ => a 3-oxodecanoyl-[acp] + CO2 + a soluble [acyl-carrier protein] (EC 2.3.1.179, 2.3.1.41; RXN-9527)
   no enzyme is linked to this step in the database
13. a 3-oxodecanoyl-[acp] + NADPH + H+ => a (3R)-3-hydroxydecanoyl-[acp] + NADP+ (EC 1.1.1.100; RXN-9528)
   no enzyme is linked to this step in the database
14. a (3R)-3-hydroxydecanoyl-[acp] => a (2E)-dec-2-enoyl-[acp] + H2O (EC 4.2.1.59; RXN-9655)
   no enzyme is linked to this step in the database
15. a (2E)-dec-2-enoyl-[acp] + NADH + H+ => a decanoyl-[acp] + NAD+ (EC 1.3.1.9; RXN-9660)
   no enzyme is linked to this step in the database
16. a decanoyl-[acp] + a malonyl-[acp] + H+ => a 3-oxododecanoyl-[acp] + CO2 + a soluble [acyl-carrier protein] (EC 2.3.1.179, 2.3.1.41; RXN-9531)
   no enzyme is linked to this step in the database
17. a 3-oxododecanoyl-[acp] + NADPH + H+ => a (3R)-3-hydroxydodecanoyl-[acp] + NADP+ (EC 1.1.1.100; RXN-9532)
   no enzyme is linked to this step in the database
18. a (3R)-3-hydroxydodecanoyl-[acp] => a (2E)-dodec-2-enoyl-[acp] + H2O (EC 4.2.1.59; RXN-9533)
   no enzyme is linked to this step in the database
19. a (2E)-dodec-2-enoyl-[acp] + NADH + H+ => a dodecanoyl-[acp] + NAD+ (EC 1.3.1.9; RXN-9661)
   no enzyme is linked to this step in the database
20. a dodecanoyl-[acp] + a malonyl-[acp] + H+ => a 3-oxotetradecanoyl-[acp] + CO2 + a soluble [acyl-carrier protein] (EC 2.3.1.41, 2.3.1.179; RXN-9535)
   no enzyme is linked to this step in the database
21. a 3-oxotetradecanoyl-[acp] + NADPH + H+ => a (3R)-3-hydroxytetradecanoyl-[acp] + NADP+ (EC 1.1.1.100; RXN-9536)
   no enzyme is linked to this step in the database
22. a (3R)-3-hydroxytetradecanoyl-[acp] => a (2E)-tetradec-2-enoyl-[acp] + H2O (EC 4.2.1.59; RXN-9537)
   no enzyme is linked to this step in the database
23. a (2E)-tetradec-2-enoyl-[acp] + NADH + H+ => a myristoyl-[acp] + NAD+ (EC 1.3.1.9; RXN-9662)
   no enzyme is linked to this step in the database
24. a myristoyl-[acp] + a malonyl-[acp] + H+ => a 3-oxohexadecanoyl-[acp] + CO2 + a soluble [acyl-carrier protein] (EC 2.3.1.179, 2.3.1.41; RXN-9539)
   no enzyme is linked to this step in the database
25. a 3-oxohexadecanoyl-[acp] + NADPH + H+ => a (3R)-3-hydroxyhexadecanoyl-[acp] + NADP+ (EC 1.1.1.100; RXN-9540)
   no enzyme is linked to this step in the database
26. a (3R)-3-hydroxyhexadecanoyl-[acp] => H2O + a (2E)-hexadec-2-enoyl-[acp] (EC 4.2.1.59; 4.2.1.61-RXN)
   no enzyme is linked to this step in the database
27. a (2E)-hexadec-2-enoyl-[acp] + NADH + H+ => a palmitoyl-[acp] + NAD+ (EC 1.3.1.9; RXN-9663)
   no enzyme is linked to this step in the database
28. a palmitoyl-[acp] + H2O => palmitate + a soluble [acyl-carrier protein] + H+ (EC 3.1.2.14; RXN-9549)
   no enzyme is linked to this step in the database
29. palmitate + coenzyme A + ATP => palmitoyl-CoA + diphosphate + AMP (EC 6.2.1.3; RXN-9623)
   enzyme: palmitate-CoA ligase, encoded by Ca_13656, Ca_19877, Ca_13853, Ca_07152, Ca_26385, Ca_15598, Ca_27376, Ca_09811, Ca_09914, Ca_29298, Ca_10534, Ca_10800, Ca_22509
30. a dodecanoyl-[acp] + H2O => a soluble [acyl-carrier protein] + laurate + H+ (EC 3.1.2.21; 3.1.2.21-RXN)
   no enzyme is linked to this step in the database
   follows step 19
31. laurate + coenzyme A + ATP => lauroyl-CoA + diphosphate + AMP (EC 6.2.1.2, 6.2.1.3; RXN-16393)
   no enzyme is linked to this step in the database

Genes (13): Ca_13656, Ca_19877, Ca_13853, Ca_07152, Ca_26385, Ca_15598, Ca_27376, Ca_09811, Ca_09914, Ca_29298, Ca_10534, Ca_10800, Ca_22509
